MapMan bin: Solute transport > carrier-mediated transport > manganese/calcium cation transporter (BICAT)
Species: Ceratophyllum demersum
Database: MapMan bin assignment (PLAZA 5.0)
Identifier: 24.2.20
Parent bin: Solute transport > carrier-mediated transport

Genes assigned to this bin (7):
- CDE05G0724
- CDE08G1610
- CDE05G3401
- CDE05G0882
- CDE05G3602
- CDE02G3263
- CDE01G0490
